L-leucine degradation in Stemphylium lycopersici

Class: Amino-acid degradation. Proteins placed by automatic annotation (unreviewed entries).

Sub-pathway: (S)-3-hydroxy-3-methylglutaryl-CoA from 3-isovaleryl-CoA
Step 2 of 3: methylcrotonoyl-CoA carboxylase (EC 6.4.1.4). Genes: DDE83_006638 (A0A364MYD3)
  3-methylbut-2-enoyl-CoA + hydrogencarbonate + ATP = 3-methyl-(2E)-glutaconyl-CoA + ADP + phosphate + H(+) [RHEA:13589]

Not placed at a step:
Member: propionyl-CoA carboxylase (EC 6.4.1.3). Genes: DDE83_005656 (A0A364N127)
  butanoyl-CoA + hydrogencarbonate + ATP = (2S)-ethylmalonyl-CoA + ADP + phosphate + H(+) [RHEA:59520]
  propanoyl-CoA + hydrogencarbonate + ATP = (S)-methylmalonyl-CoA + ADP + phosphate + H(+) [RHEA:23720]
